Glycerophospholipid metabolism in Streptomyces caelestis

Class: Membrane lipid metabolism. Proteins placed by automatic annotation (unreviewed entries).

Member: glycerol-3-phosphate dehydrogenase [NAD(P)(+)] (EC 1.1.1.94); glycerol-3-phosphate dehydrogenase (NAD(+)) (EC 1.1.1.8). Genes: gpsA (ADK41_08130, A0A0M8QUY6), gpsA (ADK41_36730, A0A0M9X5M0), gpsA (ADK41_01140, A0A0M9XB88), gpsA (HDA41_005711, A0A7W9H8S5)
  sn-glycerol 3-phosphate + NAD(+) = dihydroxyacetone phosphate + NADH + H(+) [RHEA:11092]
  sn-glycerol 3-phosphate + NADP(+) = dihydroxyacetone phosphate + NADPH + H(+) [RHEA:11096]
